# TSHR
Organism: Gallus gallus

Ligands in cell-cell communication lists:
- CGA: listed by ConnectomeDB2025; inferred from the human pair; PMID 7919997
- FN1 (Fibronectin): listed by ConnectomeDB2025; inferred from the human pair; PMID 11981027
- GPHB5: listed by ConnectomeDB2025; inferred from the human pair; PMID 16210345
- TSHB (Thyrotropin subunit beta): listed by ConnectomeDB2025; inferred from the human pair; PMID 15571461, 2558651